KDO(2)-lipid A biosynthesis in Aequoribacter fuscus

Class: Glycolipid biosynthesis. Proteins placed by automatic annotation (unreviewed entries).

Other members. Genes: acpP (IMCC3088_1159, F3L167)
